Novobiocin biosynthesis - Neisseria zoodegmatis
KEGG pathway nzo00401
Organism: Neisseria zoodegmatis (Prokaryotes > Bacteria > Betaproteobacteria > Neisseria)
The steps and any description are KEGG's general ones. This genome's genes are matched to them by orthology.
Class: Metabolism > Biosynthesis of other secondary metabolites

Reactions:
L-Tyrosine <=> 3-(4-Hydroxyphenyl)pyruvate. L-Tyrosine + 2-Oxoglutarate <=> 3-(4-Hydroxyphenyl)pyruvate + L-Glutamate (R00734, EC 2.6.1.1, 2.6.1.57, 2.6.1.9). Catalysed by aspartate aminotransferase: aspC (SAMEA4504057_1471); histidinol-phosphate aminotransferase: hisC (SAMEA4504057_1352); aromatic-amino-acid transaminase: tyrB (SAMEA4504057_1646).
Prephenate => 3-(4-Hydroxyphenyl)pyruvate. Prephenate + NAD+ <=> 3-(4-Hydroxyphenyl)pyruvate + CO2 + NADH + H+ (R01728, EC 1.3.1.12). Catalysed by prephenate dehydrogenase: tyrC (SAMEA4504057_1079).
